MapMan bin: Lipid metabolism > fatty acid metabolism > fatty acid degradation
Species: Arabidopsis thaliana
Database: MapMan bin assignment (MapMan store resource 532)
Identifier: 5.1.9
Parent bin: Lipid metabolism > fatty acid metabolism
Child terms with annotated genes: Lipid metabolism > fatty acid metabolism > fatty acid degradation > peroxisomal long-chain acyl-CoA synthetase (LACS6/7) (2); Lipid metabolism > fatty acid metabolism > fatty acid degradation > core beta-oxidation (9); Lipid metabolism > fatty acid metabolism > fatty acid degradation > alternative beta-oxidation (2); Lipid metabolism > fatty acid metabolism > fatty acid degradation > alpha-oxidation (2); Lipid metabolism > fatty acid metabolism > fatty acid degradation > auxiliary degradation activities (9); Lipid metabolism > fatty acid metabolism > fatty acid degradation > glyoxylate cycle (11)

Lipid metabolism > fatty acid metabolism > fatty acid degradation > peroxisomal long-chain acyl-CoA synthetase (LACS6/7) (2):
LACS6 LACS7

Lipid metabolism > fatty acid metabolism > fatty acid degradation > core beta-oxidation (9):
- AIM1 (Enoyl-CoA hydratase/isomerase family)
- KAT5 (peroxisomal 3-keto-acyl-CoA thiolase 2)
- ACX6 (acyl-CoA oxidase 6)
- PKT4 (peroxisomal 3-ketoacyl-CoA thiolase 4)
- ACX2 (acyl-CoA oxidase 2)
- ACX3 (acyl-CoA oxidase 3)
- PKT3 (peroxisomal 3-ketoacyl-CoA thiolase 3)
- ACX4 (acyl-CoA oxidase 4)
- MFP2 (multifunctional protein 2)

Lipid metabolism > fatty acid metabolism > fatty acid degradation > alternative beta-oxidation (2):
ECH2, IBR3

Lipid metabolism > fatty acid metabolism > fatty acid degradation > alpha-oxidation (2):
- ALPHA DOX2 (alpha dioxygenase)
- DOX1 (Peroxidase superfamily protein)

Lipid metabolism > fatty acid metabolism > fatty acid degradation > auxiliary degradation activities (9):
- AT1G35250 (Thioesterase superfamily protein)
- AT1G35290 (Thioesterase superfamily protein)
- SDRB (short-chain dehydrogenase-reductase B)
- DCI1 (delta(3,5),delta(2,4)-dienoyl-CoA isomerase 1)
- AT1G68280 (Thioesterase superfamily protein)
- ECI1 (delta(3), delta(2)-enoyl CoA isomerase 1)
- AT1G68260 (Thioesterase superfamily protein)
- HCD1 (3-hydroxyacyl-CoA dehydratase 1)
- IBR10 (indole-3-butyric acid response 10)

Lipid metabolism > fatty acid metabolism > fatty acid degradation > glyoxylate cycle (11):
- ACO2
- CSY1 (citrate synthase 1)
- ACO1
- PMDH2 (peroxisomal NAD-malate dehydrogenase 2)
- ICL (isocitrate lyase)
- CSY2 (citrate synthase 2)
- PMDH1 (peroxisomal NAD-malate dehydrogenase 1)
- ACO3 (aconitase 3)
- AAE7 (acyl-activating enzyme 7)
- MLS (malate synthase)
- CSY3 (citrate synthase 3)
